Cell wall polysaccharide biosynthesis in Allosaccharopolyspora coralli

Class: Cell wall biogenesis. Proteins placed by automatic annotation (unreviewed entries).

Other members. Genes: GIY23_16290 (A0A5Q3QHC8)
